Arachidonic acid metabolism - Phocoena sinus (vaquita)
KEGG pathway psiu00590
Organism: Phocoena sinus (vaquita) (Eukaryotes > Animals > Mammals > Artiodactyla)
Derived from the reference map by orthology, which does not show that the pathway is active here.
Class: Metabolism > Lipid metabolism

[Reactions]
Phosphatidylcholine <=> Arachidonate. Phosphatidylcholine + H2O <=> 1-Acyl-sn-glycero-3-phosphocholine + Arachidonate (R01317, EC 3.1.1.4). Catalysed by secretory phospholipase A2: PLA2G1B (116739033), PLA2G3 (116739333), 116739588, PLA2G2D (116739595), PLA2G5 (116739599), PLA2G12B (116741866), PLA2G2F (116753752), PLA2G2C (116753850), PLA2G12A (116754536); phospholipase B1, membrane-associated: PLB1 (116764307); cytosolic phospholipase A2: 116747819, PLA2G4D (116748581), PLA2G4E (116748582), PLA2G4F (116749989), PLA2G4A (116760110); calcium-independent phospholipase A2: PLA2G6 (116760680); HRAS-like suppressor 3: 116758041.
Arachidonate => Prostaglandin G2. Arachidonate + 2 Oxygen <=> Prostaglandin G2 (R01590, EC 1.14.99.1). Catalysed by prostaglandin-endoperoxide synthase 1: PTGS1 (116755244); prostaglandin-endoperoxide synthase 2: PTGS2 (116759534).
Prostaglandin G2 => Prostaglandin H2. Prostaglandin H2 + Acceptor + H2O <=> Prostaglandin G2 + Reduced acceptor (R00073, EC 1.14.99.1). Catalysed by prostaglandin-endoperoxide synthase 1: PTGS1; prostaglandin-endoperoxide synthase 2: PTGS2.
Prostaglandin F2alpha => 15-Keto-prostaglandin F2alpha. Prostaglandin F2alpha + NAD+ <=> 15-Keto-prostaglandin F2alpha + NADH + H+ (R02683, EC 1.1.1.141). Catalysed by 15-hydroxyprostaglandin dehydrogenase (NAD): HPGD (116756039).
Prostaglandin H2 <=> Prostaglandin E2 (R02265, EC 5.3.99.3). Catalysed by microsomal prostaglandin-E synthase 2: PTGES2 (116755989); microsomal prostaglandin-E synthase 1: PTGES (116755872); cytosolic prostaglandin-E synthase: PTGES3 (116760421).
Prostaglandin E2 => (5Z,13E)-11alpha-Hydroxy-9,15-dioxoprost-5,13-dienoate. Prostaglandin E2 + NAD+ <=> (5Z,13E)-11alpha-Hydroxy-9,15-dioxoprost-5,13-dienoate + NADH + H+ (R02580, EC 1.1.1.141). Catalysed by 15-hydroxyprostaglandin dehydrogenase (NAD): HPGD.
(5Z,13E)-11alpha-Hydroxy-9,15-dioxoprost-5,13-dienoate => (5Z)-11alpha-Hydroxy-9,15-dioxoprostanoate. (5Z)-11alpha-Hydroxy-9,15-dioxoprostanoate + NAD+ <=> (5Z,13E)-11alpha-Hydroxy-9,15-dioxoprost-5,13-dienoate + NADH + H+ (R04556, EC 1.3.1.48). Catalysed by prostaglandin reductase 3: PTGR3 (116739197); prostaglandin reductase 1: PTGR1 (116755687); prostaglandin reductase 2: PTGR2 (116749866), 116751419.
(5Z,13E)-11alpha-Hydroxy-9,15-dioxoprost-5,13-dienoate => (5Z)-11alpha-Hydroxy-9,15-dioxoprostanoate. (5Z)-11alpha-Hydroxy-9,15-dioxoprostanoate + NADP+ <=> (5Z,13E)-11alpha-Hydroxy-9,15-dioxoprost-5,13-dienoate + NADPH + H+ (R04557, EC 1.3.1.48). Catalysed by prostaglandin reductase 3: PTGR3; prostaglandin reductase 1: PTGR1; prostaglandin reductase 2: PTGR2, 116751419.
Prostaglandin E2 => Prostaglandin F2alpha. Prostaglandin F2alpha + NADP+ <=> Prostaglandin E2 + NADPH + H+ (R02581, EC 1.1.1.184, 1.1.1.189). Catalysed by carbonyl reductase 1: 116753471; carbonyl reductase 2: 116746207; carbonyl reductase 3: 116753472.
Prostaglandin H2 <=> Prostaglandin D2 (R02266, EC 5.3.99.2). Catalysed by prostaglandin-H2 D-isomerase: PTGDS (116755645); prostaglandin-H2 D-isomerase / glutathione transferase: HPGDS (116754407).
Prostaglandin D2 => 11-epi-Prostaglandin F2alpha. 11-epi-Prostaglandin F2alpha + NADP+ <=> Prostaglandin D2 + H+ + NADPH (R02799, EC 1.1.1.188). Catalysed by aldo-keto reductase family 1 member C3: 116748968, 116749098.
Prostaglandin H2 <=> Prostaglandin I2 (R02267, EC 5.3.99.4). Catalysed by prostacyclin synthase: PTGIS (116739916), 116761081.
Prostaglandin H2 <=> Thromboxane A2 (R02268, EC 5.3.99.5). Catalysed by thromboxane-A synthase: TBXAS1 (116759004).
Prostaglandin H2 => Prostaglandin F2alpha. Thioredoxin + Prostaglandin H2 <=> Thioredoxin disulfide + Prostaglandin F2alpha (R09506, EC 1.11.1.20). Catalysed by prostamide/prostaglandin F2alpha synthase: PRXL2B (116759306).
Arachidonate => 15(S)-HPETE. Arachidonate + Oxygen <=> 15(S)-HPETE (R01593, EC 1.13.11.33). Catalysed by arachidonate 15-lipoxygenase: ALOX15 (116745707); arachidonate 15-lipoxygenase (second type) / 8-lipoxygenase (S-type): ALOX15B (116745711).
15(S)-HPETE => (15S)-15-Hydroxy-5,8,11-cis-13-trans-eicosatetraenoate. 2 Glutathione + 15(S)-HPETE <=> Glutathione disulfide + (15S)-15-Hydroxy-5,8,11-cis-13-trans-eicosatetraenoate + H2O (R07035, EC 1.11.1.12). Catalysed by phospholipid-hydroperoxide glutathione peroxidase: GPX4 (116750457).
15(S)-HPETE <=> 15H-11,12-EETA (R07042, EC 1.14.14.1). Catalysed by cytochrome P450 family 2 subfamily C: 116741310, 116741704; cytochrome P450 family 2 subfamily J: 116764420.
15H-11,12-EETA => 11,12,15-THETA. 15H-11,12-EETA + H2O <=> 11,12,15-THETA (R07044, EC 1.14.14.1). Catalysed by cytochrome P450 family 2 subfamily J: 116764420.
15(S)-HPETE <=> 11H-14,15-EETA (R07043, EC 1.14.14.1). Catalysed by cytochrome P450 family 2 subfamily C: 116741310, 116741704; cytochrome P450 family 2 subfamily J: 116764420.
11H-14,15-EETA => 11,14,15-THETA. 11H-14,15-EETA + H2O <=> 11,14,15-THETA (R07045, EC 1.14.14.1). Catalysed by cytochrome P450 family 2 subfamily J: 116764420.
Arachidonate => 5(S)-HPETE. Arachidonate + Oxygen <=> 5(S)-HPETE (R01595, EC 1.13.11.34). Catalysed by arachidonate 5-lipoxygenase: ALOX5 (116741371).
5(S)-HPETE => Leukotriene A4. 5(S)-HPETE <=> Leukotriene A4 + H2O (R03058, EC 1.13.11.34). Catalysed by arachidonate 5-lipoxygenase: ALOX5.
Leukotriene A4 => Leukotriene B4. Leukotriene A4 + H2O <=> Leukotriene B4 (R03057, EC 3.3.2.6). Catalysed by leukotriene-A4 hydrolase: LTA4H (116760661).
Leukotriene B4 => 12-Keto-leukotriene B4. Leukotriene B4 + NAD+ <=> 12-Keto-leukotriene B4 + H+ + NADH (R03863, EC 1.3.1.48). Catalysed by prostaglandin reductase 3: PTGR3; prostaglandin reductase 1: PTGR1; prostaglandin reductase 2: PTGR2, 116751419.
Leukotriene B4 => 12-Keto-leukotriene B4. Leukotriene B4 + NADP+ <=> 12-Keto-leukotriene B4 + H+ + NADPH (R03864, EC 1.3.1.48). Catalysed by prostaglandin reductase 3: PTGR3; prostaglandin reductase 1: PTGR1; prostaglandin reductase 2: PTGR2, 116751419.
Leukotriene A4 => Leukotriene C4. Leukotriene A4 + Glutathione <=> Leukotriene C4 (R03059, EC 4.4.1.20). Catalysed by leukotriene-C4 synthase: LTC4S (116751355).
Leukotriene C4 => Leukotriene D4. Leukotriene C4 + H2O <=> Leukotriene D4 + L-Glutamate (R09875, EC 3.4.19.14). Catalysed by gamma-glutamyltranspeptidase / glutathione hydrolase / leukotriene-C4 hydrolase: GGT1 (116764943), GGT5 (116765142).
5(S)-HPETE => 5(S)-HETE. 2 Glutathione + 5(S)-HPETE <=> Glutathione disulfide + 5(S)-HETE + H2O (R07034, EC 1.11.1.12). Catalysed by phospholipid-hydroperoxide glutathione peroxidase: GPX4.
Arachidonate => 12(S)-HPETE. Arachidonate + Oxygen <=> 12(S)-HPETE (R01596, EC 1.13.11.31). Catalysed by arachidonate 12-lipoxygenase: ALOX12 (116745598).
12(S)-HPETE => 12(S)-HETE. 2 Glutathione + 12(S)-HPETE <=> Glutathione disulfide + 12(S)-HETE + H2O (R13043, EC 1.11.1.12). Catalysed by phospholipid-hydroperoxide glutathione peroxidase: GPX4.
Arachidonate => 20-HETE. Arachidonate + [Reduced NADPH---hemoprotein reductase] + Oxygen <=> 20-HETE + [Oxidized NADPH---hemoprotein reductase] + H2O (R07041, EC 1.14.14.80). Catalysed by long-chain fatty acid omega-monooxygenase: 116754398; long-chain fatty acid omega-monooxygenase: 116752311, 116752331, 116752345, 116756601.
Arachidonate => 19(S)-HETE. Arachidonate + [Reduced NADPH---hemoprotein reductase] + Oxygen <=> 19(S)-HETE + [Oxidized NADPH---hemoprotein reductase] + H2O (R07046, EC 1.14.14.1, 1.14.14.80, 1.14.14.-). Catalysed by cytochrome P450 family 2 subfamily E1: 116741596; cytochrome P450 family 2 subfamily J: 116764420; long-chain fatty acid omega-monooxygenase: 116754398; long-chain fatty acid omega-monooxygenase: 116752311, 116752331, 116752345, 116756601.
Arachidonate => 14,15-EET. Arachidonate + Oxygen + NADPH + H+ <=> 14,15-EET + NADP+ + H2O (R07048, EC 1.14.14.1). Catalysed by cytochrome P450 family 2 subfamily C: 116741310, 116741704; cytochrome P450 family 2 subfamily J: 116764420.
Arachidonate => 11,12-EET. Arachidonate + Oxygen + NADPH + H+ <=> 11,12-EET + NADP+ + H2O (R07050, EC 1.14.14.1). Catalysed by cytochrome P450 family 2 subfamily C: 116741310, 116741704; cytochrome P450 family 2 subfamily J: 116764420; long-chain fatty acid omega-monooxygenase: 116752311, 116752331, 116752345, 116756601.
Arachidonate => 8,9-EET. Arachidonate + Oxygen + NADPH + H+ <=> 8,9-EET + NADP+ + H2O (R07051, EC 1.14.14.1). Catalysed by cytochrome P450 family 2 subfamily C: 116741310, 116741704; cytochrome P450 family 2 subfamily J: 116764420.
Arachidonate => 5,6-EET. Arachidonate + Oxygen + NADPH + H+ <=> 5,6-EET + NADP+ + H2O (R07052, EC 1.14.14.1). Catalysed by cytochrome P450 family 2 subfamily C: 116741310, 116741704; cytochrome P450 family 2 subfamily J: 116764420.
Arachidonate => 8(S)-HPETE. Arachidonate + Oxygen <=> 8(S)-HPETE (R07053, EC 1.13.11.-). Catalysed by arachidonate 15-lipoxygenase (second type) / 8-lipoxygenase (S-type): ALOX15B.
Arachidonate => 16(R)-HETE. Arachidonate + Oxygen + NADPH + H+ <=> 16(R)-HETE + NADP+ + H2O (R07054, EC 1.14.14.1). Catalysed by cytochrome P450 family 2 subfamily C: 116741310, 116741704.
